NAD biosynthesis in Marinobacter nauticus ATCC 49840

Genome GCF_000284615.1 (Gammaproteobacteria); 6 of 9 orthologous groups present.

- NadB, Aspartate oxidase (COG0029; EC 1.4.3.16): MARHY_RS04580 (WP_181861274.1, 535 aa)
  L-aspartate + O2 = iminosuccinate + H2O2
- NadA, Quinolinate synthase (COG0379; EC 2.5.1.72): MARHY_RS07675 (WP_014421266.1, 353 aa)
  iminosuccinate + dihydroxyacetone phosphate = quinolinate + phosphate + 2 H2O + H(+)
- NadC, Nicotinate-nucleotide pyrophosphorylase (COG0157; EC 2.4.2.19): MARHY_RS11100 (WP_014421892.1, 279 aa)
  nicotinate beta-D-ribonucleotide + CO2 + diphosphate = quinolinate + 5-phospho-alpha-D-ribose 1-diphosphate + 2 H(+)
- NadD, Nicotinate mononucleotide adenylyltransferase (COG1057; EC 2.7.7.18): MARHY_RS03980 (WP_014420662.1, 216 aa)
  nicotinate beta-D-ribonucleotide + ATP + H(+) = deamido-NAD(+) + diphosphate
- NadE, NAD+ synthase (COG0171; EC 6.3.1.5): MARHY_RS03590 (WP_014420608.1, 554 aa)
  deamido-NAD(+) + NH4(+) + ATP = AMP + diphosphate + NAD(+) + H(+)
- PncC, Nicotinamide mononucleotide deamidase (COG1546; EC 3.5.1.42): MARHY_RS05770 (WP_014420967.1, 166 aa)
  beta-nicotinamide D-ribonucleotide + H2O = nicotinate beta-D-ribonucleotide + NH4(+)
Not found in this genome: PncB (COG1488), NadR (COG1056), NadR3 (COG3172)
